(R)-pantothenate biosynthesis in Leptospira hartskeerlii

Class: Cofactor biosynthesis. Proteins placed by automatic annotation (unreviewed entries).

Sub-pathway: (R)-pantoate from 3-methyl-2-oxobutanoate
Step 1 of 2: 3-methyl-2-oxobutanoate hydroxymethyltransferase (EC 2.1.2.11). Genes: panB (CH357_17685, A0A2M9X938)
  (6R)-5,10-methylene-5,6,7,8-tetrahydrofolate + 3-methyl-2-oxobutanoate + H2O = 2-dehydropantoate + (6S)-5,6,7,8-tetrahydrofolate [RHEA:11824]
Step 2 of 2: 2-dehydropantoate 2-reductase (EC 1.1.1.169). Genes: CH357_09835 (A0A2M9XE76)
  (R)-pantoate + NADP(+) = 2-dehydropantoate + NADPH + H(+) [RHEA:16233]

Sub-pathway: beta-alanine from L-aspartate
Step 1 of 1: aspartate 1-decarboxylase (EC 4.1.1.11). Genes: panD (CH357_12340, A0A2M9XBS2)
  L-aspartate + H(+) = beta-alanine + CO2 [RHEA:19497]

Sub-pathway: (R)-pantothenate from (R)-pantoate and beta-alanine
Step 1 of 1: pantoate--beta-alanine ligase (AMP-forming) (EC 6.3.2.1). Genes: panC (CH357_07390, A0A2M9XF41)
  (R)-pantoate + beta-alanine + ATP = (R)-pantothenate + AMP + diphosphate + H(+) [RHEA:10912]
